N(7)-methylguanine-tRNA biosynthesis in Tenacibaculum soleae

Class: tRNA modification. Proteins placed by automatic annotation (unreviewed entries).

Member: tRNA (guanine(46)-N(7))-methyltransferase (EC 2.1.1.33). Genes: trmB (BA195_01670, A0A1B9Y107)
  guanosine(46) in tRNA + S-adenosyl-L-methionine = N(7)-methylguanosine(46) in tRNA + S-adenosyl-L-homocysteine [RHEA:42708]
